16S rRNA modification in Falsirhodobacter algicola PG104

Genome GCF_018279165.1 (Alphaproteobacteria); 12 of 16 orthologous groups present.

- RsmA, 16S rRNA A1518 and A1519 N6-dimethyltransferase RsmA/KsgA/DIM1 (COG0030; EC 2.1.1.182): GR316_RS04665 (WP_211784871.1, 282 aa)
  adenosine(1518)/adenosine(1519) in 16S rRNA + 4 S-adenosyl-L-methionine = N(6)-dimethyladenosine(1518)/N(6)-dimethyladenosine(1519) in 16S rRNA + 4 S-adenosyl-L-homocysteine + 4 H(+)
- RsmB, 16S rRNA C967 or C1407 C5-methylase, RsmB/RsmF family (COG0144; EC 2.1.1.176): GR316_RS03360 (WP_211784642.1, 380 aa), GR316_RS06830 (WP_211783219.1, 415 aa)
  cytidine(967) in 16S rRNA + S-adenosyl-L-methionine = 5-methylcytidine(967) in 16S rRNA + S-adenosyl-L-homocysteine + H(+)
- RsmC, 16S rRNA G1207 or 23S rRNA G1835 methylase RsmC/RlmG (COG2813; EC 2.1.1.172;EC 2.1.1.174): GR316_RS00295 (WP_211784091.1, 323 aa)
  guanosine(1207) in 16S rRNA + S-adenosyl-L-methionine = N(2)-methylguanosine(1207) in 16S rRNA + S-adenosyl-L-homocysteine + H(+); guanosine(1835) in 23S rRNA + S-adenosyl-L-methionine = N(2)-methylguanosine(1835) in 23S rRNA + S-adenosyl-L-homocysteine + H(+)
- RsmD, 16S rRNA G966 N2-methylase RsmD (COG0742; EC 2.1.1.171): GR316_RS06635 (WP_211783181.1, 186 aa)
  guanosine(966) in 16S rRNA + S-adenosyl-L-methionine = N(2)-methylguanosine(966) in 16S rRNA + S-adenosyl-L-homocysteine + H(+)
- RsmE, 16S rRNA U1498 N3-methylase RsmE (COG1385; EC 2.1.1.193): GR316_RS10425 (WP_211783852.1, 242 aa)
  uridine(1498) in 16S rRNA + S-adenosyl-L-methionine = N(3)-methyluridine(1498) in 16S rRNA + S-adenosyl-L-homocysteine + H(+)
- RsmG, 16S rRNA G527 N7-methylase RsmG (COG0357; EC 2.1.1.170): GR316_RS09320 (WP_249218756.1, 190 aa)
  guanosine(527) in 16S rRNA + S-adenosyl-L-methionine = N(7)-methylguanosine(527) in 16S rRNA + S-adenosyl-L-homocysteine
- RmsH, 16S rRNA C1402 N4-methylase RsmH (COG0275; EC 2.1.1.199): GR316_RS01180 (WP_211784254.1, 323 aa)
  cytidine(1402) in 16S rRNA + S-adenosyl-L-methionine = N(4)-methylcytidine(1402) in 16S rRNA + S-adenosyl-L-homocysteine + H(+)
- RsmI, 16S rRNA C1402 (ribose-2'-O) methylase RsmI (COG0313; EC 2.1.1.198): GR316_RS00215 (WP_211784077.1, 277 aa)
  cytidine(1402) in 16S rRNA + S-adenosyl-L-methionine = 2'-O-methylcytidine(1402) in 16S rRNA + S-adenosyl-L-homocysteine + H(+)
- RimM, 16S rRNA maturation factor RimM (COG0806): GR316_RS06100 (WP_211783084.1, 165 aa)
- RsuA, 16S rRNA U516 or 23S rRNA U2605 pseudouridylate synthase RsuA (COG1187; EC 5.4.99.19): GR316_RS04840 (WP_211784903.1, 294 aa)
  uridine(516) in 16S rRNA = pseudouridine(516) in 16S rRNA
- YbeY, 16S rRNA maturation RNase YbeY (COG0319): GR316_RS10245 (WP_211783820.1, 165 aa)
- RlmE, 16S rRNA U1369 methylase RlmE/FtsJ (COG0293): GR316_RS03545 (WP_211784672.1, 237 aa)
Not found in this genome: IMP4 (COG2136), Nop10 (COG2260), Tsr3 (COG2042), GAR1 (COG3277)
